# Pinene, camphor and geraniol degradation - Kosakonia oryzendophytica
KEGG pathway koo00907
Organism: Kosakonia oryzendophytica (Prokaryotes > Bacteria > Enterobacteria > Kosakonia)
Projected from a reference pathway through KEGG orthologs, so not all of it need apply to this organism.
Only part of this genome's gene assignments is listed here.
Class: Metabolism > Metabolism of terpenoids and polyketides

Reactions:
Geraniol => Geranial. Geraniol + NADP+ <=> Geranial + NADPH + H+ (R03581, EC 1.1.1.183). Catalysed by alcohol/geraniol dehydrogenase (NADP+): O9K67_21815.
7-Methyl-3-oxo-6-octenoyl-CoA => 5-Methylhex-4-enoyl-CoA. 7-Methyl-3-oxo-6-octenoyl-CoA + CoA <=> 5-Methylhex-4-enoyl-CoA + Acetyl-CoA (R08091, EC 2.3.1.16). Catalysed by acetyl-CoA acyltransferase: fadI (O9K67_07495), fadA (O9K67_23450).
(2E)-5-Methylhexa-2,4-dienoyl-CoA => 3-Hydroxy-5-methylhex-4-enoyl-CoA. (2E)-5-Methylhexa-2,4-dienoyl-CoA + H2O <=> 3-Hydroxy-5-methylhex-4-enoyl-CoA (R08093, EC 4.2.1.17). Catalysed by 3-hydroxyacyl-CoA dehydrogenase / enoyl-CoA hydratase / 3-hydroxybutyryl-CoA epimerase: fadJ (O9K67_07500); 3-hydroxyacyl-CoA dehydrogenase / enoyl-CoA hydratase / 3-hydroxybutyryl-CoA epimerase / enoyl-CoA isomerase: fadB (O9K67_23445).
3-Hydroxy-5-methylhex-4-enoyl-CoA => 5-Methyl-3-oxo-4-hexenoyl-CoA. 3-Hydroxy-5-methylhex-4-enoyl-CoA + NAD+ <=> 5-Methyl-3-oxo-4-hexenoyl-CoA + NADH + H+ (R08094, EC 1.1.1.35). Catalysed by 3-hydroxyacyl-CoA dehydrogenase / enoyl-CoA hydratase / 3-hydroxybutyryl-CoA epimerase: fadJ; 3-hydroxyacyl-CoA dehydrogenase / enoyl-CoA hydratase / 3-hydroxybutyryl-CoA epimerase / enoyl-CoA isomerase: fadB.
5-Methyl-3-oxo-4-hexenoyl-CoA => 3-Methylcrotonyl-CoA. 5-Methyl-3-oxo-4-hexenoyl-CoA + CoA <=> 3-Methylcrotonyl-CoA + Acetyl-CoA (R08095, EC 2.3.1.16). Catalysed by acetyl-CoA acyltransferase: fadI, fadA.
cis-2-Methyl-5-isopropylhexa-2,5-dienoyl-CoA => 3-Hydroxy-2,6-dimethyl-5-methylene-heptanoyl-CoA. cis-2-Methyl-5-isopropylhexa-2,5-dienoyl-CoA + H2O <=> 3-Hydroxy-2,6-dimethyl-5-methylene-heptanoyl-CoA (R06411, EC 4.2.1.17). Catalysed by 3-hydroxyacyl-CoA dehydrogenase / enoyl-CoA hydratase / 3-hydroxybutyryl-CoA epimerase: fadJ; 3-hydroxyacyl-CoA dehydrogenase / enoyl-CoA hydratase / 3-hydroxybutyryl-CoA epimerase / enoyl-CoA isomerase: fadB.
trans-2-Methyl-5-isopropylhexa-2,5-dienoyl-CoA => 3-Hydroxy-2,6-dimethyl-5-methylene-heptanoyl-CoA. trans-2-Methyl-5-isopropylhexa-2,5-dienoyl-CoA + H2O <=> 3-Hydroxy-2,6-dimethyl-5-methylene-heptanoyl-CoA (R06412, EC 4.2.1.17). Catalysed by 3-hydroxyacyl-CoA dehydrogenase / enoyl-CoA hydratase / 3-hydroxybutyryl-CoA epimerase: fadJ; 3-hydroxyacyl-CoA dehydrogenase / enoyl-CoA hydratase / 3-hydroxybutyryl-CoA epimerase / enoyl-CoA isomerase: fadB.
Nerol => cis-Citral. Nerol + NADP+ <=> cis-Citral + NADPH + H+ (R08083, EC 1.1.1.183). Catalysed by alcohol/geraniol dehydrogenase (NADP+): O9K67_21815.
